Organism: Fusarium acutatum. Proteins placed by automatic annotation (unreviewed entries).

Sub-pathway: 5-amino-1-(5-phospho-D-ribosyl)imidazole from N(2)-formyl-N(1)-(5-phospho-D-ribosyl)glycinamide
Step 1 of 2: phosphoribosylformylglycinamidine synthase (EC 6.3.5.3). Genes: FACUT_5189 (A0A8H4NM90)
  N(2)-formyl-N(1)-(5-phospho-beta-D-ribosyl)glycinamide + L-glutamine + ATP + H2O = 2-formamido-N(1)-(5-O-phospho-beta-D-ribosyl)acetamidine + L-glutamate + ADP + phosphate + H(+) [RHEA:17129]
Step 2 of 2: phosphoribosylformylglycinamidine cyclo-ligase (EC 6.3.3.1). Genes: FACUT_12620 (A0A8H4JAK5)
  2-formamido-N(1)-(5-O-phospho-beta-D-ribosyl)acetamidine + ATP = 5-amino-1-(5-phospho-beta-D-ribosyl)imidazole + ADP + phosphate + H(+) [RHEA:23032]
Step 2 of 2: phosphoribosylformylglycinamidine cyclo-ligase (EC 6.3.3.1); phosphoribosylamine--glycine ligase (EC 6.3.4.13). Genes: FACUT_870 (A0A8H4K6B1)
  2-formamido-N(1)-(5-O-phospho-beta-D-ribosyl)acetamidine + ATP = 5-amino-1-(5-phospho-beta-D-ribosyl)imidazole + ADP + phosphate + H(+) [RHEA:23032]
  5-phospho-beta-D-ribosylamine + glycine + ATP = N(1)-(5-phospho-beta-D-ribosyl)glycinamide + ADP + phosphate + H(+) [RHEA:17453]

Sub-pathway: 5-amino-1-(5-phospho-D-ribosyl)imidazole-4-carboxylate from 5-amino-1-(5-phospho-D-ribosyl)imidazole (carboxylase route)
Step 1 of 1: phosphoribosylaminoimidazole carboxylase (EC 4.1.1.21). Genes: FACUT_3882 (A0A8H4JVF7)
  5-amino-1-(5-phospho-D-ribosyl)imidazole-4-carboxylate + H(+) = 5-amino-1-(5-phospho-beta-D-ribosyl)imidazole + CO2 [RHEA:10792]

Sub-pathway: 5-amino-1-(5-phospho-D-ribosyl)imidazole-4-carboxamide from 5-amino-1-(5-phospho-D-ribosyl)imidazole-4-carboxylate
Step 2 of 2: adenylosuccinate lyase (EC 4.3.2.2). Genes: FACUT_6662 (A0A8H4JNN1)
  N(6)-(1,2-dicarboxyethyl)-AMP = fumarate + AMP [RHEA:16853]
  (2S)-2-[5-amino-1-(5-phospho-beta-D-ribosyl)imidazole-4-carboxamido]succinate = 5-amino-1-(5-phospho-beta-D-ribosyl)imidazole-4-carboxamide + fumarate [RHEA:23920]

Sub-pathway: IMP from 5-formamido-1-(5-phospho-D-ribosyl)imidazole-4-carboxamide
Step 1 of 1: IMP cyclohydrolase (EC 3.5.4.10); phosphoribosylaminoimidazolecarboxamide formyltransferase (EC 2.1.2.3). Genes: FACUT_5319 (A0A8H4NM25)
  IMP + H2O = 5-formamido-1-(5-phospho-D-ribosyl)imidazole-4-carboxamide [RHEA:18445]
  (6R)-10-formyltetrahydrofolate + 5-amino-1-(5-phospho-beta-D-ribosyl)imidazole-4-carboxamide = 5-formamido-1-(5-phospho-D-ribosyl)imidazole-4-carboxamide + (6S)-5,6,7,8-tetrahydrofolate [RHEA:22192]

Sub-pathway: N(1)-(5-phospho-D-ribosyl)glycinamide from 5-phospho-alpha-D-ribose 1-diphosphate
Step 1 of 2: amidophosphoribosyltransferase (EC 2.4.2.14). Genes: FACUT_484 (A0A8H4P124)
  5-phospho-beta-D-ribosylamine + L-glutamate + diphosphate = 5-phospho-alpha-D-ribose 1-diphosphate + L-glutamine + H2O [RHEA:14905]

Not placed at a step:
Other members. Genes: FACUT_1956 (A0A8H4NYS6)

Pathway: IMP biosynthesis via de novo pathway (purine metabolism) in Fusarium acutatum.
